Pathway: Glutathione metabolism - Xenorhabdus budapestensis
KEGG pathway xbu00480
Organism: Xenorhabdus budapestensis (Prokaryotes > Bacteria > Enterobacteria > Xenorhabdus)
Genes are placed on KEGG's reference pathway by orthology. The organism may not use every step.
Class: Metabolism > Metabolism of other amino acids

Glutathione biosynthesis, glutamate => glutathione (module M00118, complete in this genome)
(1) L-Glutamate => gamma-L-Glutamyl-L-cysteine. ATP + L-Glutamate + L-Cysteine <=> ADP + Orthophosphate + gamma-L-Glutamyl-L-cysteine (R00894, EC 6.3.2.2). Catalysed by glutamate---cysteine ligase: HGO23_14045.
(2) gamma-L-Glutamyl-L-cysteine => Glutathione. ATP + gamma-L-Glutamyl-L-cysteine + Glycine <=> ADP + Orthophosphate + Glutathione (R00497, EC 6.3.2.3). Catalysed by glutathione synthase: gshB (HGO23_14270).

Further reactions
- 5-Oxoproline => L-Glutamate. ATP + 5-Oxoproline + 2 H2O <=> ADP + Orthophosphate + L-Glutamate (R00251, EC 3.5.2.9). Catalysed by 5-oxoprolinase (ATP-hydrolysing) subunit A: HGO23_01695.
- NADPH + Glutathione disulfide => NADP+ + Glutathione. 2 Glutathione + NADP+ <=> Glutathione disulfide + NADPH + H+ (R00115, EC 1.8.1.7). Catalysed by glutathione reductase (NADPH): gorA (HGO23_01265).
- Glutathione => Cys-Gly + L-Glutamate. Glutathione + H2O <=> Cys-Gly + L-Glutamate (R00494, EC 3.4.19.13). Catalysed by gamma-glutamyltranspeptidase / glutathione hydrolase: ggt (HGO23_03755).
- Cys-Gly => Glycine + L-Cysteine. Cys-Gly + H2O <=> L-Cysteine + Glycine (R00899, EC 3.4.11.1, 3.4.11.2, 3.4.11.23, 3.4.13.-). Catalysed by leucyl aminopeptidase: pepA (HGO23_17390); aminopeptidase N: pepN (HGO23_12265); dipeptidase D: pepD (HGO23_14135); PepB aminopeptidase: pepB (HGO23_06955).
- Glutathione + L-Amino acid => (5-L-Glutamyl)-L-amino acid + Cys-Gly. Glutathione + L-Amino acid <=> Cys-Gly + (5-L-Glutamyl)-L-amino acid (R01262, EC 2.3.2.2). Catalysed by gamma-glutamyltranspeptidase / glutathione hydrolase: ggt.
- RX + Glutathione => R-S-Glutathione. RX + Glutathione <=> Halide + R-S-Glutathione (R03522, EC 2.5.1.18). Catalysed by glutathione S-transferase: HGO23_12540, HGO23_14975.
- R-S-Glutathione => R-S-Cysteinylglycine + L-Glutamate. R-S-Glutathione + H2O <=> R-S-Cysteinylglycine + L-Glutamate (R03916, EC 2.3.2.2). Catalysed by gamma-glutamyltranspeptidase / glutathione hydrolase: ggt.
- R-S-Cysteinylglycine => S-Substituted L-cysteine + Glycine. R-S-Cysteinylglycine + H2O <=> S-Substituted L-cysteine + Glycine (R04951, EC 3.4.11.1, 3.4.11.2, 3.4.11.23, 3.4.13.-). Catalysed by leucyl aminopeptidase: pepA; aminopeptidase N: pepN; dipeptidase D: pepD; PepB aminopeptidase: pepB.
- NADP+ => NADPH. Isocitrate + NADP+ <=> 2-Oxoglutarate + CO2 + NADPH + H+ (R00267, EC 1.1.1.42). Catalysed by isocitrate dehydrogenase: icd (HGO23_08480).
- NADP+ => NADPH. 6-Phospho-D-gluconate + NADP+ <=> D-Ribulose 5-phosphate + CO2 + NADPH + H+ (R01528, EC 1.1.1.44). Catalysed by 6-phosphogluconate dehydrogenase: gndA (HGO23_12595).
- NADP+ => NADPH. beta-D-Glucose 6-phosphate + NADP+ <=> D-Glucono-1,5-lactone 6-phosphate + NADPH + H+ (R02736, EC 1.1.1.363, 1.1.1.49). Catalysed by glucose-6-phosphate 1-dehydrogenase: zwf (HGO23_10635).

Modules complete in this genome
- Glutathione biosynthesis, glutamate => glutathione (M00118)
